FAD biosynthesis in Pseudomonas multiresinivorans

Class: Cofactor biosynthesis. Proteins placed by automatic annotation (unreviewed entries).

Sub-pathway: FAD from FMN
Step 1 of 1: FAD synthase (EC 2.7.7.2); riboflavin kinase (EC 2.7.1.26). Genes: ribF (G4G71_27800, A0A7Z3GSV9)
  FMN + ATP + H(+) = FAD + diphosphate [RHEA:17237]
  riboflavin + ATP = FMN + ADP + H(+) [RHEA:14357]
